Organism: Chenopodium quinoa
Source: MapMan bin assignment (MapMan store resource 546)

Phosphodiesterase (2):
aur62022012-ra, aur62012643-ra

Component peptidase (7):
aur62017070-ra, aur62036428-ra, aur62037470-ra, aur62036422-ra, aur62001338-ra, aur62025667-ra, aur62028647-ra

MapMan bin: DNA damage response > DNA-protein crosslink (DPC) repair
Identifier: 14.10
Parent bin: DNA damage response
Child terms with annotated genes: DNA damage response > DNA-protein crosslink (DPC) repair > tyrosyl-DNA phosphodiesterase (TDP1) (2); DNA damage response > DNA-protein crosslink (DPC) repair > protein component peptidase (WSS1a) (7)
